A KEGG organism pathway
Organism: Campylobacter ornithocola (Prokaryotes > Bacteria > Campylobacterota > Campylobacter)
Projected from a reference pathway through KEGG orthologs, so not all of it need apply to this organism.

Reactions
UDP-N-acetyl-alpha-D-glucosamine => UDP-N-acetyl-3-(1-carboxyvinyl)-D-glucosamine. Phosphoenolpyruvate + UDP-N-acetyl-alpha-D-glucosamine <=> UDP-N-acetyl-3-(1-carboxyvinyl)-D-glucosamine + Orthophosphate (R00660, EC 2.5.1.7). Catalysed by UDP-N-acetylglucosamine 1-carboxyvinyltransferase: murA (CORN_0829).
UDP-N-acetyl-3-(1-carboxyvinyl)-D-glucosamine => UDP-N-acetylmuramate. UDP-N-acetylmuramate + NAD+ <=> UDP-N-acetyl-3-(1-carboxyvinyl)-D-glucosamine + NADH + H+ (R03191, EC 1.3.1.98). Catalysed by UDP-N-acetylmuramate dehydrogenase: murB (CORN_0160).
UDP-N-acetylmuramate => UDP-N-acetylmuramoyl-L-alanine. ATP + UDP-N-acetylmuramate + L-Alanine <=> ADP + Orthophosphate + UDP-N-acetylmuramoyl-L-alanine (R03193, EC 6.3.2.8). Catalysed by UDP-N-acetylmuramate--alanine ligase: murC (CORN_1228).
UDP-N-acetylmuramoyl-L-alanine => UDP-N-acetylmuramoyl-L-alanyl-D-glutamate. ATP + UDP-N-acetylmuramoyl-L-alanine + D-Glutamate <=> ADP + Orthophosphate + UDP-N-acetylmuramoyl-L-alanyl-D-glutamate (R02783, EC 6.3.2.9). Catalysed by UDP-N-acetylmuramoylalanine--D-glutamate ligase: murD (CORN_0274).
UDP-N-acetylmuramoyl-L-alanyl-gamma-D-glutamyl-L-lysine + D-Alanyl-D-alanine => UDPMurNAc(oyl-L-Ala-D-gamma-Glu-L-Lys-D-Ala-D-Ala). ATP + UDP-N-acetylmuramoyl-L-alanyl-gamma-D-glutamyl-L-lysine + D-Alanyl-D-alanine <=> ADP + Orthophosphate + UDPMurNAc(oyl-L-Ala-D-gamma-Glu-L-Lys-D-Ala-D-Ala) (R04573, EC 6.3.2.10). Catalysed by UDP-N-acetylmuramoyl-tripeptide--D-alanyl-D-alanine ligase: murF (CORN_0719).
UDPMurNAc(oyl-L-Ala-D-gamma-Glu-L-Lys-D-Ala-D-Ala) + di-trans,poly-cis-Undecaprenyl phosphate => MurAc(oyl-L-Ala-D-gamma-Glu-L-Lys-D-Ala-D-Ala)-diphospho-undecaprenol. UDPMurNAc(oyl-L-Ala-D-gamma-Glu-L-Lys-D-Ala-D-Ala) + di-trans,poly-cis-Undecaprenyl phosphate <=> UMP + MurAc(oyl-L-Ala-D-gamma-Glu-L-Lys-D-Ala-D-Ala)-diphospho-undecaprenol (R05629, EC 2.7.8.13). Catalysed by phospho-N-acetylmuramoyl-pentapeptide-transferase: mraY (CORN_0275).
MurAc(oyl-L-Ala-D-gamma-Glu-L-Lys-D-Ala-D-Ala)-diphospho-undecaprenol => Undecaprenyl-diphospho-N-acetylmuramoyl-(N-acetylglucosamine)-L-alanyl-gamma-D-glutamyl-L-lysyl-D-alanyl-D-alanine. MurAc(oyl-L-Ala-D-gamma-Glu-L-Lys-D-Ala-D-Ala)-diphospho-undecaprenol + UDP-N-acetyl-alpha-D-glucosamine <=> Undecaprenyl-diphospho-N-acetylmuramoyl-(N-acetylglucosamine)-L-alanyl-gamma-D-glutamyl-L-lysyl-D-alanyl-D-alanine + UDP (R05662, EC 2.4.1.227). Catalysed by UDP-N-acetylglucosamine--N-acetylmuramyl-(pentapeptide) pyrophosphoryl-undecaprenol N-acetylglucosamine transferase: murG (CORN_0847).
UDP-N-acetylmuramoyl-L-alanyl-D-glutamate => UDP-N-acetylmuramoyl-L-alanyl-gamma-D-glutamyl-meso-2,6-diaminopimelate. ATP + UDP-N-acetylmuramoyl-L-alanyl-D-glutamate + meso-2,6-Diaminoheptanedioate <=> ADP + Orthophosphate + UDP-N-acetylmuramoyl-L-alanyl-gamma-D-glutamyl-meso-2,6-diaminopimelate (R02788, EC 6.3.2.13). Catalysed by UDP-N-acetylmuramoyl-L-alanyl-D-glutamate--2,6-diaminopimelate ligase: murE (CORN_0115).
UDP-N-acetylmuramoyl-L-alanyl-gamma-D-glutamyl-meso-2,6-diaminopimelate + D-Alanyl-D-alanine => UDP-N-acetylmuramoyl-L-alanyl-D-glutamyl-6-carboxy-L-lysyl-D-alanyl-D-alanine. ATP + UDP-N-acetylmuramoyl-L-alanyl-gamma-D-glutamyl-meso-2,6-diaminopimelate + D-Alanyl-D-alanine <=> ADP + Orthophosphate + UDP-N-acetylmuramoyl-L-alanyl-D-glutamyl-6-carboxy-L-lysyl-D-alanyl-D-alanine (R04617, EC 6.3.2.10). Catalysed by UDP-N-acetylmuramoyl-tripeptide--D-alanyl-D-alanine ligase: murF.
UDP-N-acetylmuramoyl-L-alanyl-D-glutamyl-6-carboxy-L-lysyl-D-alanyl-D-alanine + di-trans,poly-cis-Undecaprenyl phosphate => Undecaprenyl-diphospho-N-acetylmuramoyl-L-alanyl-D-glutamyl-meso-2,6-diaminopimeloyl-D-alanyl-D-alanine. UDP-N-acetylmuramoyl-L-alanyl-D-glutamyl-6-carboxy-L-lysyl-D-alanyl-D-alanine + di-trans,poly-cis-Undecaprenyl phosphate <=> UMP + Undecaprenyl-diphospho-N-acetylmuramoyl-L-alanyl-D-glutamyl-meso-2,6-diaminopimeloyl-D-alanyl-D-alanine (R05630, EC 2.7.8.13). Catalysed by phospho-N-acetylmuramoyl-pentapeptide-transferase: mraY.
Undecaprenyl-diphospho-N-acetylmuramoyl-L-alanyl-D-glutamyl-meso-2,6-diaminopimeloyl-D-alanyl-D-alanine => Undecaprenyl-diphospho-N-acetylmuramoyl-(N-acetylglucosamine)-L-alanyl-D-glutamyl-meso-2,6-diaminopimeloyl-D-alanyl-D-alanine. Undecaprenyl-diphospho-N-acetylmuramoyl-L-alanyl-D-glutamyl-meso-2,6-diaminopimeloyl-D-alanyl-D-alanine + UDP-N-acetyl-alpha-D-glucosamine <=> Undecaprenyl-diphospho-N-acetylmuramoyl-(N-acetylglucosamine)-L-alanyl-D-glutamyl-meso-2,6-diaminopimeloyl-D-alanyl-D-alanine + UDP (R05032, EC 2.4.1.227). Catalysed by UDP-N-acetylglucosamine--N-acetylmuramyl-(pentapeptide) pyrophosphoryl-undecaprenol N-acetylglucosamine transferase: murG.
UDP-N-acetyl-3-(1-carboxyvinyl)-D-glucosamine => UDP-N-acetylmuramate. UDP-N-acetylmuramate + NADP+ <=> UDP-N-acetyl-3-(1-carboxyvinyl)-D-glucosamine + NADPH + H+ (R03192, EC 1.3.1.98). Catalysed by UDP-N-acetylmuramate dehydrogenase: murB.
D-Alanine <=> D-Alanyl-D-alanine. ATP + 2 D-Alanine <=> ADP + Orthophosphate + D-Alanyl-D-alanine (R01150, EC 6.3.2.4). Catalysed by D-alanine-D-alanine ligase: ddlA (CORN_0716).
trans,trans-Farnesyl diphosphate => di-trans,poly-cis-Undecaprenyl diphosphate. trans,trans-Farnesyl diphosphate + 8 Isopentenyl diphosphate <=> di-trans,poly-cis-Undecaprenyl diphosphate + 8 Diphosphate (R06447, EC 2.5.1.31). Catalysed by undecaprenyl diphosphate synthase: ispU (CORN_1042).
di-trans,poly-cis-Undecaprenyl diphosphate => di-trans,poly-cis-Undecaprenyl phosphate. di-trans,poly-cis-Undecaprenyl diphosphate + H2O <=> di-trans,poly-cis-Undecaprenyl phosphate + Orthophosphate (R05627, EC 3.6.1.27). Catalysed by undecaprenyl-diphosphatase: bacA (CORN_0031).

Other genes on the map
ftsI (CORN_1134): cell division protein FtsI / penicillin-binding protein [K03587; EC 3.4.16.4]
ftsW (CORN_0613): cell division protein, FtsW/RodA/SpoVE family [K03588; EC 2.4.99.28]
pbpA (CORN_1141): penicillin-binding protein 1A [K05366; EC 2.4.99.28, 3.4.16.4]
pbpB (CORN_1574): penicillin-binding protein 1C [K05367; EC 2.4.99.28]
mrdA (CORN_0743): penicillin-binding protein 2 [K05515; EC 3.4.16.4]
rodA (CORN_0688): rod shape-determining protein [K05837; EC 2.4.99.28]

The pathway described above: Peptidoglycan biosynthesis - Campylobacter ornithocola
KEGG pathway coj00550
Class: Metabolism > Glycan biosynthesis and metabolism
